# Teichoic acid biosynthesis - Microcoleus vaginatus
KEGG pathway mvag00552
Organism: Microcoleus vaginatus (Prokaryotes > Bacteria > Cyanobacteriota > Microcoleus)
The steps and any description are KEGG's general ones. This genome's genes are matched to them by orthology.
Class: Metabolism > Glycan biosynthesis and metabolism

Teichoic acids (TAs) are a class of cell surface glycopolymers found in the cell wall of Gram-positive bacteria. They are anionic polymers consisting of glycerol phosphate (GroP) or ribitol phosphate (RboP) repeat units linked by phosphodiester bonds. There are two types of teichoic acids: wall teichoic acid (WTA), which is attached to peptidoglycan by a disaccharide linkage unit, and lipoteichoic acid (LTA), which is attached to the plasma membrane by the Glc-DAG anchor. The repat units of both WTA and LTA may further be modified by glycosyl residues and/or D-alanine esters, generating structural variations.

Reactions:
* di-trans,poly-cis-Undecaprenyl diphosphate => di-trans,poly-cis-Undecaprenyl phosphate. di-trans,poly-cis-Undecaprenyl diphosphate + H2O <=> di-trans,poly-cis-Undecaprenyl phosphate + Orthophosphate (R05627, EC 3.6.1.27). Catalysed by undecaprenyl-diphosphatase: D0A34_13115.
* UDP-N-acetyl-D-glucosamine + di-trans,poly-cis-Undecaprenyl phosphate => N-Acetyl-alpha-D-glucosaminyl-diphospho-ditrans,octacis-undecaprenol. UDP-N-acetyl-D-glucosamine + di-trans,poly-cis-Undecaprenyl phosphate <=> N-Acetyl-alpha-D-glucosaminyl-diphospho-ditrans,octacis-undecaprenol + UMP (R12859, EC 2.7.8.33). Catalysed by UDP-GlcNAc:undecaprenyl-phosphate/decaprenyl-phosphate GlcNAc-1-phosphate transferase: D0A34_09915.
* N-Acetyl-alpha-D-glucosaminyl-diphospho-ditrans,octacis-undecaprenol + UDP-N-acetyl-D-mannosamine => N-Acetyl-beta-D-mannosaminyl-(1->4)-N-acetyl-alpha-D-glucosaminyl-diphospho-ditrans,octacis-undecaprenol. UDP-N-acetyl-D-mannosamine + N-Acetyl-alpha-D-glucosaminyl-diphospho-ditrans,octacis-undecaprenol <=> N-Acetyl-beta-D-mannosaminyl-(1->4)-N-acetyl-alpha-D-glucosaminyl-diphospho-ditrans,octacis-undecaprenol + UDP (R06129, EC 2.4.1.187). Catalysed by N-acetylglucosaminyldiphosphoundecaprenol N-acetyl-beta-D-mannosaminyltransferase: D0A34_26555, D0A34_13390.

Other genes on the map:
* D0A34_23025: LytR family transcriptional regulator [K01005; EC 2.7.8.-]
* D0A34_08920: LytR family transcriptional regulator [K01005; EC 2.7.8.-]
